MapMan bin: RNA processing > pre-mRNA splicing > U2-type-intron-specific major spliceosome > U2 small nuclear ribonucleoprotein particle (snRNP) > splicing factor 3B complex
Species: Capsicum annuum
Database: MapMan bin assignment (PLAZA 5.0)
Identifier: 16.2.1.2.4
Parent bin: RNA processing > pre-mRNA splicing > U2-type-intron-specific major spliceosome > U2 small nuclear ribonucleoprotein particle (snRNP)
Child terms with annotated genes: RNA processing > pre-mRNA splicing > U2-type-intron-specific major spliceosome > U2 small nuclear ribonucleoprotein particle (snRNP) > splicing factor 3B complex > component SF3B1 (1); RNA processing > pre-mRNA splicing > U2-type-intron-specific major spliceosome > U2 small nuclear ribonucleoprotein particle (snRNP) > splicing factor 3B complex > component SF3B2 (1); RNA processing > pre-mRNA splicing > U2-type-intron-specific major spliceosome > U2 small nuclear ribonucleoprotein particle (snRNP) > splicing factor 3B complex > component SF3B3 (1); RNA processing > pre-mRNA splicing > U2-type-intron-specific major spliceosome > U2 small nuclear ribonucleoprotein particle (snRNP) > splicing factor 3B complex > component SF3B5 (1)

RNA processing > pre-mRNA splicing > U2-type-intron-specific major spliceosome > U2 small nuclear ribonucleoprotein particle (snRNP) > splicing factor 3B complex > component SF3B1 (1):
CAN.G128.100

RNA processing > pre-mRNA splicing > U2-type-intron-specific major spliceosome > U2 small nuclear ribonucleoprotein particle (snRNP) > splicing factor 3B complex > component SF3B2 (1):
- CAN.G1627.21

RNA processing > pre-mRNA splicing > U2-type-intron-specific major spliceosome > U2 small nuclear ribonucleoprotein particle (snRNP) > splicing factor 3B complex > component SF3B3 (1):
CAN.G1557.8

RNA processing > pre-mRNA splicing > U2-type-intron-specific major spliceosome > U2 small nuclear ribonucleoprotein particle (snRNP) > splicing factor 3B complex > component SF3B5 (1):
- CAN.G274.30
